Pathway: Ribosome biogenesis in eukaryotes - Kwoniella botswanensis
KEGG pathway kbo03008
Organism: Kwoniella botswanensis (Eukaryotes > Fungi > Basidiomycetes > Tremellomycetes)
Projected from a reference pathway through KEGG orthologs, so not all of it need apply to this organism.
Only part of this genome's gene assignments is listed here.
Class: Genetic Information Processing > Translation

Genes
- L199_004514 (90015498): casein kinase II subunit beta [K03115]
- L199_006837 (90017821): casein kinase II subunit beta [K03115]
- L199_007462 (90018446): translation initiation factor 6 [K03264]
- L199_006976 (90017960): nucleolar GTP-binding protein [K06943]
- L199_001717 (90012704): RIO kinase 2 [K07179; EC 2.7.11.1]
- L199_000656 (90011643): 60S ribosomal export protein NMD3 [K07562]
- L199_006550 (90017534): RNA 3'-terminal phosphate cyclase-like protein [K11108]
- L199_003947 (90014931): H/ACA ribonucleoprotein complex subunit 4 [K11131; EC 5.4.99.-]
- L199_002022 (90013009): 5'-3' exoribonuclease 2 [K12619; EC 3.1.13.-]
- L199_006741 (90017725): U4/U6 small nuclear ribonucleoprotein SNU13 [K12845]
- L199_003394 (90014379): NTF2-related export protein 1/2 [K14285]
- L199_006653 (90017637): exportin-1 [K14290]
- L199_008465 (90019449): NET1-associated nuclear protein 1 (U3 small nucleolar RNA-associated protein 17) [K14552]
- L199_008642 (90019626): U3 small nucleolar RNA-associated protein 18 [K14553]
- L199_003966 (90014950): U3 small nucleolar RNA-associated protein 21 [K14554]
- L199_007427 (90018411): U3 small nucleolar ribonucleoprotein protein IMP3 [K14560]
- L199_004712 (90015696): U3 small nucleolar ribonucleoprotein protein IMP4 [K14561]
- L199_000803 (90011790): rRNA 2'-O-methyltransferase fibrillarin [K14563; EC 2.1.1.-]
- L199_006249 (90017233): nucleolar protein 56 [K14564]
- L199_001960 (90012947): nucleolar protein 58 [K14565]
- L199_006308 (90017292): U3 small nucleolar RNA-associated protein 24 [K14566]
- L199_001526 (90012513): ribosome biogenesis ATPase [K14571]
- L199_004801 (90015785): ribosome maturation protein SDO1 [K14574]
- L199_006542 (90017526): ATPase family gene 2 protein homolog A [K14575]
- L199_003765 (90014749): casein kinase I homolog HRR25 [K14758; EC 2.7.11.1]
